# Amino sugar and nucleotide sugar metabolism - Intestinibacillus sp. NTUH-41-i26
KEGG pathway int00520
Organism: Intestinibacillus sp. NTUH-41-i26 (Prokaryotes > Bacteria > Clostridia > Intestinibacillus)
Projected from a reference pathway through KEGG orthologs, so not all of it need apply to this organism.
Class: Metabolism > Glycan biosynthesis and metabolism

## UDP-MurNAc biosynthesis, Fru-6P => UDP-MurNAc (module M00995, complete in this genome)
(1) D-Fructose 6-phosphate => D-Glucosamine 6-phosphate. L-Glutamine + D-Fructose 6-phosphate <=> L-Glutamate + D-Glucosamine 6-phosphate (R00768, EC 2.6.1.16). Catalysed by glutamine---fructose-6-phosphate transaminase (isomerizing): glmS (RX717_08520).
(2) D-Glucosamine 6-phosphate <=> alpha-D-Glucosamine 1-phosphate. alpha-D-Glucosamine 1-phosphate <=> D-Glucosamine 6-phosphate (R02060, EC 5.4.2.10). Catalysed by phosphoglucosamine mutase: glmM (RX717_08525).
(3) alpha-D-Glucosamine 1-phosphate => N-Acetyl-alpha-D-glucosamine 1-phosphate. Acetyl-CoA + alpha-D-Glucosamine 1-phosphate <=> CoA + N-Acetyl-alpha-D-glucosamine 1-phosphate (R05332, EC 2.3.1.157). Catalysed by bifunctional UDP-N-acetylglucosamine pyrophosphorylase / glucosamine-1-phosphate N-acetyltransferase: RX717_02520.
(4) N-Acetyl-alpha-D-glucosamine 1-phosphate => UDP-N-acetyl-alpha-D-glucosamine. UTP + N-Acetyl-alpha-D-glucosamine 1-phosphate <=> Diphosphate + UDP-N-acetyl-alpha-D-glucosamine (R00416, EC 2.7.7.23). Catalysed by bifunctional UDP-N-acetylglucosamine pyrophosphorylase / glucosamine-1-phosphate N-acetyltransferase: RX717_02520.
(5) UDP-N-acetyl-alpha-D-glucosamine => UDP-N-acetyl-3-(1-carboxyvinyl)-D-glucosamine. Phosphoenolpyruvate + UDP-N-acetyl-alpha-D-glucosamine <=> UDP-N-acetyl-3-(1-carboxyvinyl)-D-glucosamine + Orthophosphate (R00660, EC 2.5.1.7). Catalysed by UDP-N-acetylglucosamine 1-carboxyvinyltransferase: RX717_14705.
(6) UDP-N-acetyl-3-(1-carboxyvinyl)-D-glucosamine => UDP-N-acetylmuramate. UDP-N-acetylmuramate + NAD+ <=> UDP-N-acetyl-3-(1-carboxyvinyl)-D-glucosamine + NADH + H+ (R03191, EC 1.3.1.98). Catalysed by UDP-N-acetylmuramate dehydrogenase: murB (RX717_10010). Alternatively: UDP-N-acetylmuramate + NADP+ <=> UDP-N-acetyl-3-(1-carboxyvinyl)-D-glucosamine + NADPH + H+ (R03192, EC 1.3.1.98). Catalysed by UDP-N-acetylmuramate dehydrogenase: murB.

## UDP-Glc biosynthesis, Glc => UDP-Glc (module M00549, partly present)
(1) alpha-D-Glucose => alpha-D-Glucose 6-phosphate. ATP + alpha-D-Glucose <=> ADP + alpha-D-Glucose 6-phosphate (R01786, EC 2.7.1.2). Catalysed by glucokinase: RX717_08185, RX717_11985.
(2) alpha-D-Glucose 6-phosphate <=> D-Glucose 1-phosphate. D-Glucose 1-phosphate <=> alpha-D-Glucose 6-phosphate (R00959, EC 5.4.2.2). Catalysed by phosphoglucomutase: RX717_00345.
(3) D-Glucose 1-phosphate <=> UDP-glucose. Reaction R00289. No gene is listed for this step.

## Further reactions
* alpha-D-Galactose => alpha-D-Galactose 1-phosphate. ATP + alpha-D-Galactose <=> ADP + alpha-D-Galactose 1-phosphate (R01092, EC 2.7.1.6). Catalysed by galactokinase: RX717_14110.
* UDP-glucose <=> UDP-alpha-D-galactose (R00291, EC 5.1.3.2). Catalysed by UDP-glucose 4-epimerase: galE (RX717_14115).
* D-Glucosamine 6-phosphate => D-Fructose 6-phosphate. D-Glucosamine 6-phosphate + H2O <=> D-Fructose 6-phosphate + Ammonia (R00765, EC 3.5.99.6). Catalysed by glucosamine-6-phosphate deaminase: nagB (RX717_00385).
* UDP-N-acetyl-alpha-D-glucosamine <=> UDP-N-acetyl-D-mannosamine (R00420, EC 5.1.3.14). Catalysed by UDP-N-acetylglucosamine 2-epimerase (non-hydrolysing): wecB (RX717_08555).
* N-Acetyl-D-mannosamine 6-phosphate <=> N-Acetyl-D-glucosamine 6-phosphate. N-Acetyl-D-glucosamine 6-phosphate <=> N-Acetyl-D-mannosamine 6-phosphate (R02087, EC 5.1.3.9). Catalysed by N-acylglucosamine-6-phosphate 2-epimerase: RX717_15530.
* N-Acetyl-D-glucosamine 6-phosphate => D-Glucosamine 6-phosphate. N-Acetyl-D-glucosamine 6-phosphate + H2O <=> D-Glucosamine 6-phosphate + Acetate (R02059, EC 3.5.1.25). Catalysed by N-acetylglucosamine-6-phosphate deacetylase: nagA (RX717_00390).
* N-Acetyl-D-glucosamine => N-Acetyl-D-glucosamine 6-phosphate. Protein N(pi)-phospho-L-histidine + N-Acetyl-D-glucosamine <=> Protein histidine + N-Acetyl-D-glucosamine 6-phosphate (R05199, EC 2.7.1.193). Catalysed by N-acetylglucosamine PTS system EIICBA or EIICB component: nagE (RX717_00380).
* Chitobiose => N-Acetyl-D-glucosamine. Chitobiose + H2O <=> 2 N-Acetyl-D-glucosamine (R00022, EC 3.2.1.52). Catalysed by beta-N-acetylhexosaminidase: RX717_04330.
* alpha-D-Glucose 6-phosphate <=> beta-D-Fructose 6-phosphate (R02740, EC 5.3.1.9). Catalysed by glucose-6-phosphate isomerase: RX717_09550.
* alpha-D-Glucose 6-phosphate <=> D-Fructose 6-phosphate (R13199, EC 5.3.1.9). Catalysed by glucose-6-phosphate isomerase: RX717_09550.
* D-Glucose 1-phosphate <=> ADP-glucose. ATP + D-Glucose 1-phosphate <=> Diphosphate + ADP-glucose (R00948, EC 2.7.7.27). Catalysed by glucose-1-phosphate adenylyltransferase: glgD (RX717_14750), RX717_14755.
* D-Fructose => D-Fructose 6-phosphate. ATP + D-Fructose <=> ADP + D-Fructose 6-phosphate (R00760, EC 2.7.1.4). Catalysed by fructokinase: RX717_09180.
* D-Glucose => alpha-D-Glucose 6-phosphate. Protein N(pi)-phospho-L-histidine + D-Glucose <=> Protein histidine + alpha-D-Glucose 6-phosphate (R02738, EC 2.7.1.199). Catalysed by glucose PTS system EIICBA or EIICB component: RX717_02245.

## Other genes on the map
* RX717_01585: nucleotide sugar dehydrogenase [K02472; EC 1.1.1.336]

## Modules complete in this genome
* UDP-GlcNAc biosynthesis, prokaryotes, Fru-6P => UDP-GlcNAc (M00909)
* UDP-MurNAc biosynthesis, Fru-6P => UDP-MurNAc (M00995)
